# Pentose and glucuronate interconversions - Oceanisphaera avium
KEGG pathway ocm00040
Organism: Oceanisphaera avium (Prokaryotes > Bacteria > other Gammaproteobacteria > Oceanisphaera)
Genes are placed on KEGG's reference pathway by orthology. The organism may not use every step.
Class: Metabolism > Carbohydrate metabolism

Reactions:
  UDP-glucose <=> UDP-glucuronate. UDP-glucose + H2O + 2 NAD+ <=> UDP-glucuronate + 2 NADH + 2 H+ (R00286, EC 1.1.1.22). Catalysed by UDPglucose 6-dehydrogenase: CBP12_00555.
  D-Glucose 1-phosphate => UDP-glucose. UTP + D-Glucose 1-phosphate <=> Diphosphate + UDP-glucose (R00289, EC 2.7.7.9). Catalysed by UTP--glucose-1-phosphate uridylyltransferase: CBP12_01380.
  D-Ribulose 5-phosphate <=> D-Xylulose 5-phosphate (R01529, EC 5.1.3.1). Catalysed by ribulose-phosphate 3-epimerase: CBP12_13000.
  D-Ribitol 5-phosphate <=> CDP-ribitol. CTP + D-Ribitol 5-phosphate <=> Diphosphate + CDP-ribitol (R02921, EC 2.7.7.40). Catalysed by D-ribitol-5-phosphate cytidylyltransferase: CBP12_00435.
